Bacterial invasion of epithelial cells - Ctenocephalides felis (cat flea)
KEGG pathway cfel05100
Organism: Ctenocephalides felis (cat flea) (Eukaryotes > Animals > Insects > other Insecta)
Genes are placed on KEGG's reference pathway by orthology. The organism may not use every step.
Class: Human Diseases > Infectious disease: bacterial

Many pathogenic bacteria can invade phagocytic and non-phagocytic cells and colonize them intracellularly, then become disseminated to other cells. Invasive bacteria induce their own uptake by non-phagocytic host cells (e.g. epithelial cells) using two mechanisms referred to as zipper model and trigger model. Listeria, Staphylococcus, Streptococcus, and Yersinia are examples of bacteria that enter using the zipper model. These bacteria express proteins on their surfaces that interact with cellular receptors, initiating signalling cascades that result in close apposition of the cellular membrane around the entering bacteria. Shigella and Salmonella are the examples of bacteria entering cells using the trigger model. These bacteria use type III secretion systems to inject protein effectors that interact with the actin cytoskeleton.

Interactions and regulation (reference wiring, genes placed by orthology):
- arm is linked to alpha-Cat (relation type not given).
- 113387597 [SRC]/113387699 [SRC]/113388555 [SRC] activates Cortactin and 113371202 [PTK2].
- Cortactin activates shi.
- 113363271 [ITGB1] activates 113364092 [ILK]/113376635 [ILK]/113376643 [ILK].
- 113364092 [ILK]/113376635 [ILK]/113376643 [ILK] phosphorylates 113382808 [PXN].
- 113382808 [PXN] activates 113363634 [ACTB_G1] group (113363634 [ACTB_G1], 113365824 [ACTB_G1], 113365846 [ACTB_G1], 113370787 [ACTB_G1], 113370809 [ACTB_G1], 113372231 [ACTB_G1], 113376281 [ACTB_G1], 113377037 [ACTB_G1], 113384511 [ACTB_G1], 113384703 [ACTB_G1]).
- Pi3K21B/Pi3K92E activates Cdc42/113367786 [CDC42].
- 113362981 [DOCK1]/113375142 [DOCK1] activates 113370888 [RAC1] group (113370888 [RAC1], 113370890 [RAC1], 113371681 [RAC1], 113373234 [RAC1], 113373235 [RAC1], 113373624 [RAC1], 113374602 [RAC1], 113376786 [RAC1]).
- Ced-12 activates 113362981 [DOCK1]/113375142 [DOCK1].
- Arp3 group (Arp3, Arpc4, Arpc3A, Arpc1, Arpc2, 113387612 [ACTR2], 113387695 [ACTR2], 113372922 [ARPC5], 113373875 [ARPC5]) activates 113363634 [ACTB_G1] group.
- 113374558 [RHOA] activates 113363634 [ACTB_G1] group.
- Vinc activates 113363634 [ACTB_G1] group.

Genes:
- arm (113377492): armadillo segment polarity protein isoform X1 [K02105]
- alpha-Cat (113366473): catenin alpha isoform X1 [K05691]
- Pi3K21B (113377820): phosphatidylinositol 3-kinase regulatory subunit alpha [K02649]
- Pi3K92E (113376446): phosphatidylinositol 4,5-bisphosphate 3-kinase catalytic subunit delta isoform [K00922; EC 2.7.1.153]
- 113362981: LOW QUALITY PROTEIN: dedicator of cytokinesis protein 1-like [K13708]
- 113375142: LOW QUALITY PROTEIN: dedicator of cytokinesis protein 1-like [K13708]
- Cdc42 (113365683): cdc42 homolog [K04393]
- 113367786: cdc42 homolog [K04393]
- 113370888: ras-like GTP-binding protein RhoL [K04392]
- 113370890: ras-like GTP-binding protein RhoL [K04392]
- 113371681: ras-like GTP-binding protein RhoL [K04392]
- 113373234: ras-related protein Rac1 [K04392]
- 113373235: ras-related protein Rac1 [K04392]
- 113373624: ras-related protein Rac1-like [K04392]
- 113374602: ras-related C3 botulinum toxin substrate 1-like [K04392]
- 113376786: ras-related C3 botulinum toxin substrate 1-like [K04392]
- 113387612: actin-related protein 2 [K17260]
- 113387695: actin-related protein 2-like [K17260]
- Arp3 (113376593): actin-related protein 3 [K18584]
- Arpc1 (113387531): actin-related protein 2/3 complex subunit 1A [K05757]
- Arpc2 (113377072): probable actin-related protein 2/3 complex subunit 2 [K05758]
- Arpc3A (113377686): actin-related protein 2/3 complex subunit 3 [K05756]
- Arpc4 (113376725): actin-related protein 2/3 complex subunit 4 [K05755]
- 113372922: actin-related protein 2/3 complex subunit 5-like [K05754]
- 113373875: actin-related protein 2/3 complex subunit 5-like [K05754]
- 113363634: actin, muscle [K05692]
- 113365824: actin-3-like [K05692]
- 113365846: actin-3-like [K05692]
- 113370787: actin, muscle [K05692]
- 113370809: actin, muscle [K05692]
- 113372231: actin-5C [K05692]
- 113376281: actin, muscle [K05692]
- 113377037: actin, muscle [K05692]
- 113384511: actin-3-like isoform X1 [K05692]
- 113384703: actin-3-like [K05692]
- Septin1 (113376442): septin-1 [K16942]
- 113366423: septin-2-like [K16939]
- 113367987: LOW QUALITY PROTEIN: septin-2-like [K16939]
- 113389283: phosphatidylinositol 3-kinase 2-like [K04707; EC 2.3.2.27]
- 113389285: uncharacterized protein LOC113389285 [K04707; EC 2.3.2.27]
- 113375366: SHC-transforming protein 1-like [K06279]
- 113376658: SHC-transforming protein 1-like [K06279]
- shi (113363958): dynamin [K01528; EC 3.6.5.5]
- Chc (113371607): clathrin heavy chain [K04646]
- Cortactin (113378023): src substrate cortactin [K06106]
- 113387597: tyrosine-protein kinase Src64B-like [K05704; EC 2.7.10.2]
- 113387699: tyrosine-protein kinase Src64B-like isoform X1 [K05704; EC 2.7.10.2]
- 113388555: tyrosine-protein kinase Src64B-like [K05704; EC 2.7.10.2]
- 113371202: focal adhesion kinase 1-like [K05725; EC 2.7.10.2]
- 113382808: paxillin-like isoform X1 [K05760]
- 113363271: LOW QUALITY PROTEIN: integrin beta-PS-like [K05719]
- 113364092: integrin-linked protein kinase-like [K06272; EC 2.7.11.1]
- 113376635: integrin-linked protein kinase-like [K06272; EC 2.7.11.1]
- 113376643: integrin-linked protein kinase-like [K06272; EC 2.7.11.1]
- Ced-12 (113384594): engulfment and cell motility protein 1 [K12366]
- 113374558: ras-like GTP-binding protein Rho1 isoform X1 [K04513]
- Vinc (113377839): vinculin isoform X1 [K05700]
